MapMan bin: Cell cycle organisation > cell cycle control > regulation > regulatory helicase (RTEL)
Species: Hordeum vulgare
Database: MapMan bin assignment (PLAZA 5.0)
Identifier: 13.1.2.6
Parent bin: Cell cycle organisation > cell cycle control > regulation

Genes assigned to this bin (1):
- Horvu_MOREX_3H01G306800
